Trehalose biosynthesis in Eimeria acervulina

Class: Glycan biosynthesis. Proteins placed by automatic annotation (unreviewed entries).

Member: trehalose-phosphatase (EC 3.1.3.12). Genes: EAH_00058900 (U6G9M7)
  alpha,alpha-trehalose 6-phosphate + H2O = alpha,alpha-trehalose + phosphate [RHEA:23420]
